(R)-pantothenate biosynthesis in Lichenicola cladoniae

Class: Cofactor biosynthesis. Proteins placed by automatic annotation (unreviewed entries).

Sub-pathway: (R)-pantoate from 3-methyl-2-oxobutanoate
Step 1 of 2: 3-methyl-2-oxobutanoate hydroxymethyltransferase (EC 2.1.2.11). Genes: panB (HN018_08615, A0A6M8HPA8)
  (6R)-5,10-methylene-5,6,7,8-tetrahydrofolate + 3-methyl-2-oxobutanoate + H2O = 2-dehydropantoate + (6S)-5,6,7,8-tetrahydrofolate [RHEA:11824]
Step 2 of 2: 2-dehydropantoate 2-reductase (EC 1.1.1.169). Genes: HN018_03955 (A0A6M8HLS5), HN018_04255 (A0A6M8HLY6), HN018_22665 (A0A6M8HWQ7)
  (R)-pantoate + NADP(+) = 2-dehydropantoate + NADPH + H(+) [RHEA:16233]

Sub-pathway: (R)-pantothenate from (R)-pantoate and beta-alanine
Step 1 of 1: pantoate--beta-alanine ligase (AMP-forming) (EC 6.3.2.1). Genes: panC (HN018_08620, A0A6M8HP64)
  (R)-pantoate + beta-alanine + ATP = (R)-pantothenate + AMP + diphosphate + H(+) [RHEA:10912]
